# Protein biosynthesis > mRNA quality control > NMD Nonsense-Mediated Decay > SMG1C protein kinase complex

Organism: Sequoiadendron giganteum
Source: MapMan bin assignment (PLAZA 5.0)

Protein biosynthesis > mRNA quality control > NMD Nonsense-Mediated Decay > SMG1C protein kinase complex > kinase component SMG1 (2):
SEGI_16426, SEGI_25812

Protein biosynthesis > mRNA quality control > NMD Nonsense-Mediated Decay > SMG1C protein kinase complex > component SMG8 (2):
SEGI_09379, SEGI_31087

Protein biosynthesis > mRNA quality control > NMD Nonsense-Mediated Decay > SMG1C protein kinase complex > component SMG9 (1):
SEGI_31434

Identifier: 17.3.2.2
Parent bin: Protein biosynthesis > mRNA quality control > NMD Nonsense-Mediated Decay
Child terms with annotated genes: Protein biosynthesis > mRNA quality control > NMD Nonsense-Mediated Decay > SMG1C protein kinase complex > kinase component SMG1 (2); Protein biosynthesis > mRNA quality control > NMD Nonsense-Mediated Decay > SMG1C protein kinase complex > component SMG8 (2); Protein biosynthesis > mRNA quality control > NMD Nonsense-Mediated Decay > SMG1C protein kinase complex > component SMG9 (1)
